Pathogenic Escherichia coli infection - Talpa occidentalis (Iberian mole)
KEGG pathway tod05130
Organism: Talpa occidentalis (Iberian mole) (Eukaryotes > Animals > Mammals > Eulipotyphla)
Derived from the reference map by orthology, which does not show that the pathway is active here.
Class: Human Diseases > Infectious disease: bacterial

Interactions and regulation (reference wiring, genes placed by orthology):
- Key: -> activation, -| inhibition, => induced expression, =| repressed expression, --- binding, -+- dissociation, ..> indirect effect, -/- lost interaction, ... state change.
- RAC1 -> the complex of WASF1/WASF2/WASF3 + ABI1 + NCKAP1L/NCKAP1 + CYFIP2/CYFIP1 + BRK1
- CYTH1 group (CYTH1, CYTH4, CYTH2, 119241665 [CYTH], 119242342 [CYTH]) -> ARF6
- ARHGEF1 -> RHOA/119242628 [RHOA]; CDC42
- CDC42 -> ACTG1/ACTB (indirect effect)
- RHOA/119242628 [RHOA] -> ACTG1/ACTB (indirect effect)
- WASF1/WASF2/WASF3 -> ACTR2 group (ACTR2, ACTR3B, ACTR3, ARPC5L, ARPC5, ARPC4, ARPC1A, ARPC1B, ARPC2, 119252418 [ARPC3])
- ACTR2 group -> ACTG1/ACTB
- MYO1C group (MYO1C, MYO1G, MYO1D, MYO1E, MYO1F, MYO1H, MYO1A, MYO1B, MYO5C, MYO5A, MYO5B, MYO6, MYO10, MYH10, MYH11, MYH9, MYH14) --- ACTG1/ACTB
- RAC1 -> WASF2
- WASF2 -> ACTR2 group
- F2 -> LPAR1 group (LPAR1, LPAR2, LPAR4, LPAR5, F2R)
- LPAR1 group -> GNA12/GNA13
- GNA12/GNA13 -> ARHGEF1/ARHGEF11/ARHGEF12
- ARHGEF1/ARHGEF11/ARHGEF12 -> RHOA/119242628 [RHOA]
- RHOA/119242628 [RHOA] -> ROCK1/ROCK2
- 1-Acyl-sn-glycerol 3-phosphate -> LPAR1 group
- NHERF1 -> EZR
- EZR -> RHOA/119242628 [RHOA] (indirect effect)
- TUBAL3 group (TUBAL3, TUBA8, 119234047 [TUBA], 119234864 [TUBA], 119235038 [TUBA], 119239754 [TUBA], 119239980 [TUBA], 119247887 [TUBA], 119247888 [TUBA], 119253939 [TUBA], 119256233 [TUBA], 119256236 [TUBA]) -| ARHGEF2
- ARHGEF2 -> RHOA/119242628 [RHOA]
- CDC42 -> WASL
- WASL -> ACTR2 group
- TUBB4B group (TUBB4B, TUBB1, TUBB4A, TUBB6, TUBB3, TUBB2A, TUBB, 119251914 [TUBB]) -| ARHGEF2
- IL1B -> IL1R1
- IL1R1 -> the complex of MYD88 + TIRAP
- PTPN6/PTPN11 -| TRAF6
- TRAF6 -> the complex of TAB2/TAB3/119247246 [MAP3K7IP1] + MAP3K7
- the complex of TAB2/TAB3/119247246 [MAP3K7IP1] + MAP3K7 -> the complex of IKBKB + CHUK + IKBKG (phosphorylation)
- the complex of TAB2/TAB3/119247246 [MAP3K7IP1] + MAP3K7 -> MAPK1/MAPK3; MAPK8 group (MAPK8, MAPK9, MAPK10, 119256545 [JNK]); MAPK12 group (MAPK12, MAPK11, MAPK14, MAPK13) (indirect effect)
- the complex of IKBKB + CHUK + IKBKG phosphorylates NFKBIA/NFKBIB
- NFKBIA/NFKBIB -+- the complex of RELA + NFKB1
- the complex of RELA + NFKB1 => TNF; IL1B; IL6; CXCL8
- MAPK8 group -> FOS/JUN (phosphorylation)
- FOS/JUN => TNF; IL1B; IL6; CXCL8
- MAPK1/MAPK3 -> FOS/JUN (phosphorylation)
- MAPK12 group -> FOS/JUN (phosphorylation)
- NCK1/NCK2/119246043 [NCK1] -> WIPF2/WIPF3/WIPF1
- WIPF2/WIPF3/WIPF1 -> WASL
- Lipopolysaccharide -> TLR4
- TLR4 -> the complex of MYD88 + TIRAP
- TLR5 -> MYD88
- MYD88 -> IRAK1/IRAK4
- IRAK1/IRAK4 -> TRAF6
- RPS3 -> RELA
- TNF -> TNFRSF1A
- TNFRSF1A -> TRADD; the complex of FADD + TRADD
- TRADD -> TRAF2
- TRAF2 -> RIPK1
- RIPK1 -> the complex of TAB2/TAB3/119247246 [MAP3K7IP1] + MAP3K7
- the complex of FADD + TRADD -> CASP8
- CASP8 -> CASP3; CASP7/119233844 [CASP7]
- GAPDH/119255408 [GAPDH] -> TRAF2
- TNFSF10 -> TNFRSF10A
- TNFRSF10A -> FADD
- FADD -> CASP8
- FASLG -> FAS
- FAS -> FADD
- TMBIM6 -| BAK1; 119248671 [BAX] group (119248671 [BAX], 119248674 [BAX], 119249544 [BAX], 119249545 [BAX], 119249546 [BAX], 119249548 [BAX], 119249549 [BAX], 119249551 [BAX], 119249552 [BAX], 119249553 [BAX], 119249555 [BAX], 119249569 [BAX])
- 119248671 [BAX] group -> 119235620 [CYC]/119243508 [CYC]/119255974 [CYC] (indirect effect)
- 119235620 [CYC]/119243508 [CYC]/119255974 [CYC] -> CASP9
- CASP9 -> CASP3; CASP7/119233844 [CASP7]
- BAK1 -> 119235620 [CYC]/119243508 [CYC]/119255974 [CYC] (indirect effect)
- ABCF2 -| CASP9 (indirect effect)
- NAIP -> 119248746 [NLRP4]
- 119248746 [NLRP4] -> the complex of 119240170 [PYCARD] + 119239974 [CASP1]/119240905 [CASP1]
- NLRP3 -> the complex of 119240170 [PYCARD] + 119239974 [CASP1]/119240905 [CASP1]
- Lipopolysaccharide -> 119242137 [CASP4]/119242138 [CASP4]/119242139 [CASP4]
- 119242137 [CASP4]/119242138 [CASP4]/119242139 [CASP4] -> 119239974 [CASP1]/119240905 [CASP1]
- 119239974 [CASP1]/119240905 [CASP1] -> IL18; IL1B

Genes:
- GAPDH (119247789): glyceraldehyde-3-phosphate dehydrogenase [K00134; EC 1.2.1.12]
- 119255408: glyceraldehyde-3-phosphate dehydrogenase-like [K00134; EC 1.2.1.12]
- F2 (119254522): prothrombin [K01313; EC 3.4.21.5]
- 119239974: caspase-1-like [K01370; EC 3.4.22.36]
- 119240905: LOW QUALITY PROTEIN: caspase-1-like [K01370; EC 3.4.22.36]
- 119248671: apoptosis regulator BAX-like [K02159]
- 119248674: apoptosis regulator BAX-like [K02159]
- 119249544: apoptosis regulator BAX-like isoform X1 [K02159]
- 119249545: apoptosis regulator BAX-like [K02159]
- 119249546: apoptosis regulator BAX-like [K02159]
- 119249548: apoptosis regulator BAX-like [K02159]
- 119249549: apoptosis regulator BAX-like [K02159]
- 119249551: apoptosis regulator BAX-like isoform X1 [K02159]
- 119249552: apoptosis regulator BAX-like [K02159]
- 119249553: apoptosis regulator BAX-like isoform X1 [K02159]
- 119249555: apoptosis regulator BAX isoform X1 [K02159]
- 119249569: apoptosis regulator BAX-like [K02159]
- CASP3 (119257947): caspase-3 [K02187; EC 3.4.22.56]
- FADD (119250504): FAS-associated death domain protein [K02373]
- NFKB1 (119243680): nuclear factor NF-kappa-B p105 subunit isoform X1 [K02580]
- NFKBIB (119249286): NF-kappa-B inhibitor beta [K02581]
- RIPK1 (119251060): receptor-interacting serine/threonine-protein kinase 1 [K02861; EC 2.7.11.1]
- RPS3 (119255633): small subunit ribosomal protein S3e [K02985]
- TNF (119253235): tumor necrosis factor isoform X1 [K03156]
- TNFRSF1A (119247799): tumor necrosis factor receptor superfamily member 1A [K03158]
- TRADD (119248933): tumor necrosis factor receptor type 1-associated DEATH domain protein isoform X1 [K03171]
- TRAF2 (119230651): TNF receptor-associated factor 2 [K03173; EC 2.3.2.27]
- TRAF6 (119255354): TNF receptor-associated factor 6 [K03175; EC 2.3.2.27]
- F2R (119260779): proteinase-activated receptor 1 [K03914]
- LPAR4 (119246051): lysophosphatidic acid receptor 4 [K04275]
- LPAR1 (119232591): lysophosphatidic acid receptor 1 [K04289]
- LPAR2 (119240051): lysophosphatidic acid receptor 2 [K04291]
- GNA12 (119241629): guanine nucleotide-binding protein subunit alpha-12 [K04346]
- MAPK1 (119234388): mitogen-activated protein kinase 1 [K04371; EC 2.7.11.24]
- MAPK3 (119241775): LOW QUALITY PROTEIN: mitogen-activated protein kinase 3 [K04371; EC 2.7.11.24]
- FOS (119238328): protein c-Fos [K04379]
- IL1R1 (119259279): interleukin 1 receptor type I [K04386]
- FASLG (119240071): tumor necrosis factor ligand superfamily member 6 [K04389]
- FAS (119233895): tumor necrosis factor receptor superfamily member 6 isoform X1 [K04390]
- RAC1 (119241672): ras-related C3 botulinum toxin substrate 1 [K04392]
- CDC42 (119237218): cell division control protein 42 homolog isoform X1 [K04393]
- 119242137: caspase-13-like [K04394; EC 3.4.22.57, 3.4.22.64]
- 119242138: LOW QUALITY PROTEIN: caspase-13-like [K04394; EC 3.4.22.57, 3.4.22.64]
- 119242139: LOW QUALITY PROTEIN: caspase-13-like [K04394; EC 3.4.22.57, 3.4.22.64]
- CASP7 (119233843): caspase-7 [K04397; EC 3.4.22.60]
- 119233844: caspase-7-like [K04397; EC 3.4.22.60]
- CASP8 (119256101): caspase-8 isoform X1 [K04398; EC 3.4.22.61]
- CASP9 (119235667): caspase-9 isoform X1 [K04399; EC 3.4.22.62]
- 119247246: TGF-beta-activated kinase 1 and MAP3K7-binding protein 1 isoform X2 [K04403]
- TAB2 (119252963): TGF-beta-activated kinase 1 and MAP3K7-binding protein 2 [K04404]
- PAK1 (119255656): serine/threonine-protein kinase PAK 1 [K04409; EC 2.7.11.1]
- PAK2 (119257420): serine/threonine-protein kinase PAK 2 [K04410; EC 2.7.11.1]
- MAP3K7 (119252700): mitogen-activated protein kinase kinase kinase 7 isoform X1 [K04427; EC 2.7.11.25]
- MAPK8 (119234816): mitogen-activated protein kinase 8 isoform X1 [K04440; EC 2.7.11.24]
- MAPK9 (119236621): mitogen-activated protein kinase 9 isoform X1 [K04440; EC 2.7.11.24]
- 119256545: mitogen-activated protein kinase 8 isoform X1 [K04440; EC 2.7.11.24]
- MAPK10 (119261431): mitogen-activated protein kinase 10 isoform X2 [K04440; EC 2.7.11.24]
- MAPK12 (119247132): mitogen-activated protein kinase 12 [K04441; EC 2.7.11.24]
- MAPK11 (119247133): mitogen-activated protein kinase 11 isoform X2 [K04441; EC 2.7.11.24]
- MAPK14 (119252387): mitogen-activated protein kinase 14 isoform X1 [K04441; EC 2.7.11.24]
- MAPK13 (119252388): mitogen-activated protein kinase 13 [K04441; EC 2.7.11.24]
- JUN (119235421): transcription factor Jun [K04448]
- CHUK (119233588): inhibitor of nuclear factor kappa-B kinase subunit alpha isoform X2 [K04467; EC 2.7.11.10]
- 119242628: transforming protein RhoA-like [K04513]
- RHOA (119260155): transforming protein RhoA [K04513]
- ROCK1 (119243152): rho-associated protein kinase 1 isoform X2 [K04514; EC 2.7.11.39]
- IL1B (119259188): interleukin-1 beta isoform X1 [K04519]
- GNA13 (119233057): guanine nucleotide-binding protein subunit alpha-13 [K04639]
- TNFSF10 (119257290): tumor necrosis factor ligand superfamily member 10 [K04721]
- TNFRSF10A (119233979): tumor necrosis factor receptor superfamily member 10A isoform X1 [K04722]
- MYD88 (119258024): myeloid differentiation primary response protein MyD88 isoform X1 [K04729]
- IRAK1 (119245797): LOW QUALITY PROTEIN: interleukin-1 receptor-associated kinase 1 [K04730; EC 2.7.11.1]
- IRAK4 (119247577): interleukin-1 receptor-associated kinase 4 [K04733; EC 2.7.11.1]
- NFKBIA (119239019): NF-kappa-B inhibitor alpha [K04734]
- RELA (119248814): transcription factor p65 isoform X1 [K04735]
- TIRAP (119240831): toll-interleukin 1 receptor (TIR) domain-containing adaptor protein [K05403]
- IL6 (119243289): interleukin-6 [K05405]
- IL18 (119240673): interleukin 18 [K05482]
- BAIAP2 (119230614): BAI1-associated protein 2 [K05627]
- ACTG1 (119230923): actin, cytoplasmic 2 [K05692]
- ACTB (119241647): actin, cytoplasmic 1 [K05692]
- PTPN6 (119247764): tyrosine-protein phosphatase non-receptor type 6 isoform X1 [K05697; EC 3.1.3.48]
- TJP1 (119244346): tight junction protein ZO-1 isoform X8 [K05701]
- FYN (119252791): tyrosine-protein kinase Fyn isoform X1 [K05703; EC 2.7.10.2]
- SRC (119233001): proto-oncogene tyrosine-protein kinase Src [K05704; EC 2.7.10.2]
- ITGB1 (119244619): integrin beta-1 [K05719]
- PAK3 (119245962): serine/threonine-protein kinase PAK 3 [K05733; EC 2.7.11.1]
- WASF2 (119237092): actin-binding protein WASF2 [K05748]
- CYFIP2 (119237057): cytoplasmic FMR1 interacting protein [K05749]
- CYFIP1 (119244379): cytoplasmic FMR1 interacting protein [K05749]
- NCKAP1L (119248013): NCK-associated protein 1 [K05750]
- NCKAP1 (119256005): NCK-associated protein 1 [K05750]
- BRK1 (119255456): chromosome 3 open reading frame 10 [K05752]
- WASF1 (119252773): LOW QUALITY PROTEIN: actin-binding protein WASF1 [K05753]
- ARPC5L (119232813): actin-related protein 2/3 complex subunit 5-like protein [K05754]
- ARPC5 (119241171): actin-related protein 2/3 complex subunit 5 [K05754]
- ARPC4 (119255424): actin-related protein 2/3 complex subunit 4 [K05755]
- 119252418: actin-related protein 2/3 complex subunit 3-like [K05756]
- ARPC1A (119241688): actin-related protein 2/3 complex subunit 1A [K05757]
- ARPC1B (119241689): actin-related protein 2/3 complex subunit 1B [K05757]
- ARPC2 (119256195): actin-related protein 2/3 complex subunit 2 [K05758]
- WASF3 (119258789): actin-binding protein WASF3 isoform X1 [K06083]
- 119230287: claudin [K06087]
- 119230288: claudin [K06087]
- CLDN7 (119230892): claudin [K06087]
- CLDN5 (119234531): claudin [K06087]
- CLDN19 (119236549): claudin [K06087]
- CLDN25 (119239871): claudin [K06087]
- CLDN4 (119240143): claudin [K06087]
- CLDN3 (119240144): claudin [K06087]
- CLDN6 (119240223): claudin [K06087]
- CLDN9 (119240224): claudin [K06087]
- CLDN15 (119241560): claudin [K06087]
- CLDN12 (119245891): claudin [K06087]
- CLDN2 (119246581): claudin [K06087]
- CLDN20 (119253000): claudin [K06087]
- CLDN14 (119256724): claudin [K06087]
- CLDN8 (119256746): claudin [K06087]
- CLDN18 (119256936): claudin [K06087]
- CLDN23 (119256944): claudin [K06087]
- 119257014: claudin [K06087]
- CLDN17 (119257118): claudin [K06087]
- CLDN16 (119257390): claudin [K06087]
- CLDN1 (119257391): claudin [K06087]
- CLDN11 (119257629): claudin [K06087]
- 119258263: claudin [K06087]
- CLDN10 (119259803): claudin [K06087]
- OCLN (119260998): occludin [K06088]
- CTTN (119249870): src substrate cortactin isoform X1 [K06106]
- HCLS1 (119256813): hematopoietic lineage cell-specific protein [K06106]
- ABCF2 (119248946): ATP-binding cassette, subfamily F, member 2 [K06185]
- ABL1 (119232154): tyrosine-protein kinase ABL1 isoform X1 [K06619; EC 2.7.10.2]
- IKBKB (119257853): inhibitor of nuclear factor kappa-B kinase subunit beta isoform X2 [K07209; EC 2.7.11.10]
- IKBKG (119245781): NF-kappa-B essential modulator isoform X1 [K07210]
- PTPN11 (119244965): tyrosine-protein phosphatase non-receptor type 11 isoform X2 [K07293; EC 3.1.3.48]
- 119246043: cytoplasmic protein NCK1-like [K07365]
- NCK1 (119257736): cytoplasmic protein NCK1 isoform X2 [K07365]
- 119234047: tubulin alpha-3 chain [K07374]
- 119234864: tubulin alpha-3 chain [K07374]
- 119235038: tubulin alpha-1C chain [K07374]
- 119239754: tubulin alpha-1C chain [K07374]
- 119239980: tubulin alpha-3 chain-like [K07374]
- TUBAL3 (119245262): tubulin alpha chain-like 3 [K07374]
- TUBA8 (119247870): tubulin alpha-8 chain isoform X1 [K07374]
- 119247887: tubulin alpha-1B chain [K07374]
- 119247888: tubulin alpha-1A chain [K07374]
- 119253939: tubulin alpha-1C chain [K07374]
- 119256233: tubulin alpha-4A chain [K07374]
- 119256236: tubulin alpha-1D chain [K07374]
- TUBB4B (119231118): tubulin beta-4B chain [K07375]
- TUBB1 (119237011): tubulin beta-1 chain [K07375]
- TUBB4A (119240636): tubulin beta-4A chain [K07375]
- TUBB6 (119243207): tubulin beta-6 chain [K07375]
- TUBB3 (119248845): tubulin beta-3 chain isoform X1 [K07375]
- TUBB2A (119251913): tubulin beta-2A chain [K07375]
- 119251914: tubulin beta-2B chain [K07375]
- TUBB (119252116): tubulin beta chain [K07375]
- ARHGEF12 (119240771): Rho guanine nucleotide exchange factor 12 [K07532]
- RAB1A (119259001): Ras-related protein Rab-1A [K07874]
- ARF6 (119239069): ADP-ribosylation factor 6 [K07941]
- EZR (119252978): ezrin [K08007]
- LPAR5 (119248381): lysophosphatidic acid receptor 5 [K08390]
- 119235620: cytochrome c [K08738]
- 119243508: cytochrome c [K08738]
- 119255974: cytochrome c [K08738]
- CXCL8 (119261091): interleukin-8 [K10030]
- TLR4 (119232116): toll-like receptor 4 isoform X1 [K10160]
- TLR5 (119244501): toll-like receptor 5 [K10168]
- MYH10 (119232611): myosin-10 isoform X2 [K10352]
- MYH11 (119241895): myosin-11 [K10352]
- MYH9 (119247307): myosin-9 [K10352]
- MYH14 (119248678): myosin-14 [K10352]
- MYO1C (119230574): unconventional myosin-Ic isoform X1 [K10356]
- MYO1G (119231389): unconventional myosin-Ig [K10356]
- MYO1D (119232444): unconventional myosin-Id isoform X2 [K10356]
- MYO1E (119238677): unconventional myosin-Ie [K10356]
- MYO1F (119240457): unconventional myosin-If [K10356]
- MYO1H (119244881): unconventional myosin-Ih [K10356]
- MYO1A (119248495): unconventional myosin-Ia [K10356]
- MYO1B (119256044): unconventional myosin-Ib isoform X1 [K10356]
- MYO5C (119238633): unconventional myosin-Vc [K10357]
- MYO5A (119238635): unconventional myosin-Va isoform X2 [K10357]
- MYO5B (119242780): unconventional myosin-Vb isoform X1 [K10357]
- MYO6 (119252633): unconventional myosin-VI isoform X3 [K10358]
- NUCLEOLIN (119256302): nucleolin [K11294]
- ARHGEF1 (119249370): Rho guanine nucleotide exchange factor 1 [K12330]
- ARHGEF11 (119236221): Rho guanine nucleotide exchange factor 11 [K12331]
- MYO10 (119260199): unconventional myosin-X isoform X1 [K12559]
- ARHGEF2 (119235122): Rho guanine nucleotide exchange factor 2 [K12791]
- TAB3 (119246246): TGF-beta-activated kinase 1 and MAP3K7-binding protein 3 [K12793]
- 119240170: apoptosis-associated speck-like protein containing a CARD [K12799]
- NLRP3 (119235981): NACHT, LRR and PYD domains-containing protein 3 [K12800]
- NAIP (119261437): baculoviral IAP repeat-containing protein 1 [K12807]
- NHERF1 (119230705): Na(+)/H(+) exchange regulatory cofactor NHE-RF1 [K13365]
- SEC24C (119234184): protein transport protein SEC24 [K14007]
- SEC24A (119243461): protein transport protein SEC24 [K14007]
- SEC24D (119243604): protein transport protein SEC24 [K14007]
- SEC24B (119243633): protein transport protein SEC24 [K14007]
- BAK1 (119252348): bcl-2 homologous antagonist/killer [K14021]
- ACTR2 (119259002): actin-related protein 2 isoform X1 [K17260]
- ROCK2 (119259551): LOW QUALITY PROTEIN: rho-associated protein kinase 2 [K17388; EC 2.7.11.39]
- CYTH1 (119230670): cytohesin [K18441]
- 119241665: cytohesin [K18441]
- 119242342: cytohesin [K18441]
- CYTH4 (119247291): cytohesin [K18441]
- CYTH2 (119249514): cytohesin [K18441]
- ACTR3B (119249146): actin-related protein 3B isoform X1 [K18584]
- ACTR3 (119255770): actin-related protein 3 isoform X1 [K18584]
- WIPF2 (119230446): WAS/WASL-interacting protein [K19475]
- WIPF3 (119243931): WAS/WASL-interacting protein [K19475]
- WIPF1 (119255946): WAS/WASL-interacting protein [K19475]
- NCK2 (119259291): cytoplasmic protein NCK2 [K19862]
- BAIAP2L1 (119241682): BAI1-associated protein 2-like protein 1 [K20127]
- TMED10 (119239354): p24 family protein delta-1 [K20352]
- TMBIM6 (119247898): Bax inhibitor 1 [K21889]
- 119248746: NACHT, LRR and PYD domains-containing protein 4 [K22265]
- WASL (119246224): LOW QUALITY PROTEIN: actin nucleation-promoting factor WASL [K23612]
- ABI1 (119244769): abl interactor 1 [K23649]
